Organism: Lupinus albus
Source: MapMan bin assignment (PLAZA 5.0)

Genes assigned to this bin (3):
- Lalb_Chr09g0323331
- Lalb_Chr16g0378671
- Lalb_Chr05g0213401

MapMan bin: Cell wall organisation > hemicellulose > xylan > biosynthesis > xylosyltransferase activities > xylosyltransferase (IRX14)
Identifier: 21.2.2.1.3.3
Parent bin: Cell wall organisation > hemicellulose > xylan > biosynthesis > xylosyltransferase activities
